A KEGG organism pathway
Organism: Neoehrlichia mikurensis (Prokaryotes > Bacteria > Alphaproteobacteria > Neoehrlichia)
The steps and any description are KEGG's general ones. This genome's genes are matched to them by orthology.

## Interactions and regulation (reference wiring, genes placed by orthology)
* Orthophosphate is linked to the complex of pstB + pstA + pstC + LUA81_02855 [pstS] (relation type not given).
* Fe3+ is linked to the complex of LUA81_03405 [afuC] + LUA81_02875 [afuB] + LUA81_02630 [afuA] (relation type not given).
* Lipoprotein is linked to the complex of LUA81_02560 [lolD] + LUA81_02320 [lolC_E_F] (relation type not given).
* Heme is linked to the complex of ccmA + ccmC (relation type not given).
* Phospholipid is linked to the complex of LUA81_02225 [mlaF] + LUA81_02220 [mlaE] + LUA81_02170 [mlaC] + LUA81_02600 [mlaD] (relation type not given).
* Zinc cation is linked to the complex of LUA81_03385 [znuC] + LUA81_04870 [znuB] + LUA81_03390 [znuA] (relation type not given).

## Genes
* LUA81_02630: extracellular solute-binding protein [K02012]
* LUA81_02875: iron ABC transporter permease [K02011]
* LUA81_03405: ABC transporter ATP-binding protein [K02010; EC 7.2.2.7]
* LUA81_02170: ABC transporter substrate-binding protein [K07323]
* LUA81_02600: MlaD family protein [K02067]
* LUA81_02220: ABC transporter permease [K02066]
* LUA81_02225: ATP-binding cassette domain-containing protein [K02065]
* LUA81_02855: substrate-binding domain-containing protein [K02040]
* pstC (LUA81_02830): phosphate ABC transporter permease subunit PstC [K02037]
* pstA (LUA81_00130): phosphate ABC transporter permease PstA [K02038]
* pstB (LUA81_00335): phosphate ABC transporter ATP-binding protein PstB [K02036; EC 7.3.2.1]
* LUA81_03390: metal ABC transporter substrate-binding protein [K09815]
* LUA81_04870: metal ABC transporter permease [K09816]
* LUA81_03385: metal ABC transporter ATP-binding protein [K09817; EC 7.2.2.20]
* LUA81_02320: lipoprotein-releasing ABC transporter permease subunit [K09808]
* LUA81_02560: ABC transporter ATP-binding protein [K09810; EC 7.6.2.-]
* ccmC (LUA81_00880): heme ABC transporter permease CcmC [K02195]
* ccmA (LUA81_01025): heme ABC exporter ATP-binding protein CcmA [K02193; EC 7.6.2.5]
* LUA81_00595: type I secretion system permease/ATPase [K12536]

Name of this pathway: ABC transporters - Neoehrlichia mikurensis
KEGG pathway nmik02010
Class: Environmental Information Processing > Membrane transport
